Organism: Streptomyces alkaliterrae. Proteins placed by automatic annotation (unreviewed entries).

Sub-pathway: GMP from XMP (L-Gln route)
Step 1 of 1: GMP synthase (glutamine-hydrolyzing) (EC 6.3.5.2). Genes: guaA (FNX44_018430, A0A5P0YU23)
  XMP + L-glutamine + ATP + H2O = GMP + L-glutamate + AMP + diphosphate + 2 H(+) [RHEA:11680]

Pathway: GMP biosynthesis (purine metabolism) in Streptomyces alkaliterrae.
